RNA biosynthesis > transcriptional regulation > C2C2 transcription factor superfamily > GATA trancription factor families > transcription factor (C-GATA)
Secale cereale, MapMan bin assignment (PLAZA 5.0)

Identifier: 15.5.1.3.2
Parent bin: RNA biosynthesis > transcriptional regulation > C2C2 transcription factor superfamily > GATA trancription factor families

Genes assigned to this bin (5):
- GWHGASIY018163
- GWHGASIY018573
- GWHGASIY031199
- GWHGASIY040645
- GWHGASIY040647
